Purine nucleoside salvage in Mesorhizobium sangaii

Class: Purine metabolism. Proteins placed by automatic annotation (unreviewed entries).

Other members. Genes: HNQ71_005932 (A0A841PDL6)
